Pathway: Steroid biosynthesis - Amphiprion ocellaris (clown anemonefish)
KEGG pathway aoce00100
Organism: Amphiprion ocellaris (clown anemonefish) (Eukaryotes > Animals > Fishes > other Teleostei)
Projected from a reference pathway through KEGG orthologs, so not all of it need apply to this organism.
Class: Metabolism > Lipid metabolism

Cholesterol biosynthesis, FPP => cholesterol (module M00101, complete in this genome):
1. trans,trans-Farnesyl diphosphate => Presqualene diphosphate. 2 trans,trans-Farnesyl diphosphate <=> Diphosphate + Presqualene diphosphate (R00702, EC 2.5.1.21). Catalysed by farnesyl-diphosphate farnesyltransferase: fdft1 (111569937).
2. Presqualene diphosphate => Squalene. Presqualene diphosphate + NADPH + H+ <=> Diphosphate + Squalene + NADP+ (R02872, EC 2.5.1.21). Catalysed by farnesyl-diphosphate farnesyltransferase: fdft1.
3. Squalene => (S)-2,3-Epoxysqualene. Squalene + Oxygen + [Reduced NADPH---hemoprotein reductase] <=> (S)-2,3-Epoxysqualene + [Oxidized NADPH---hemoprotein reductase] + H2O (R02874, EC 1.14.14.17). Catalysed by squalene monooxygenase: sqlea (111562938).
4. (S)-2,3-Epoxysqualene <=> Lanosterol (R03199, EC 5.4.99.7). Catalysed by lanosterol synthase: lss (111582860).
5. Lanosterol => 4,4-Dimethyl-5alpha-cholesta-8,14,24-trien-3beta-ol. Lanosterol + 3 [Reduced NADPH---hemoprotein reductase] + 3 Oxygen <=> 4,4-Dimethyl-5alpha-cholesta-8,14,24-trien-3beta-ol + Formate + 3 [Oxidized NADPH---hemoprotein reductase] + 4 H2O (R05640, EC 1.14.14.154). Catalysed by sterol 14alpha-demethylase: 111565075, 129350737.
6. 4,4-Dimethyl-5alpha-cholesta-8,14,24-trien-3beta-ol => 14-Demethyllanosterol. 14-Demethyllanosterol + NADP+ <=> 4,4-Dimethyl-5alpha-cholesta-8,14,24-trien-3beta-ol + NADPH + H+ (R05639, EC 1.3.1.70). Catalysed by Delta14-sterol reductase: tm7sf2 (111572615); Delta14-sterol reductase (lamin-B receptor): lbr (111583488).
7. 14-Demethyllanosterol => 4alpha-Methylzymosterol-4-carboxylate. 14-Demethyllanosterol + 6 Ferrocytochrome b5 + 3 Oxygen + 6 H+ <=> 4alpha-Methylzymosterol-4-carboxylate + 6 Ferricytochrome b5 + 4 H2O (R07509, EC 1.14.18.9). Catalysed by methylsterol monooxygenase: msmo1 (111574709).
8. 4alpha-Methylzymosterol-4-carboxylate => 3-Keto-4-methylzymosterol. 4alpha-Methylzymosterol-4-carboxylate + NADP+ <=> 3-Keto-4-methylzymosterol + NADPH + H+ + CO2 (R07494, EC 1.1.1.170). Catalysed by sterol-4alpha-carboxylate 3-dehydrogenase (decarboxylating): nsdhl (111565582).
9. 3-Keto-4-methylzymosterol => 4alpha-Methylzymosterol. 3-Keto-4-methylzymosterol + NADPH + H+ <=> 4alpha-Methylzymosterol + NADP+ (R07495, EC 1.1.1.270). Catalysed by 17beta-estradiol 17-dehydrogenase / 3beta-hydroxysteroid 3-dehydrogenase: hsd17b7 (111563582), 111586999.
10. 4alpha-Methylzymosterol => 4alpha-Carboxy-5alpha-cholesta-8,24-dien-3beta-ol. 4alpha-Methylzymosterol + 6 Ferrocytochrome b5 + 3 Oxygen + 6 H+ <=> 4alpha-Carboxy-5alpha-cholesta-8,24-dien-3beta-ol + 6 Ferricytochrome b5 + 4 H2O (R12403, EC 1.14.18.9). Catalysed by methylsterol monooxygenase: msmo1.
11. 4alpha-Carboxy-5alpha-cholesta-8,24-dien-3beta-ol => Zymosterone. 4alpha-Carboxy-5alpha-cholesta-8,24-dien-3beta-ol + NADP+ <=> Zymosterone + NADPH + H+ + CO2 (R12404, EC 1.1.1.170). Catalysed by sterol-4alpha-carboxylate 3-dehydrogenase (decarboxylating): nsdhl.
12. Zymosterone => Zymosterol. Zymosterone + NADPH + H+ <=> Zymosterol + NADP+ (R12405, EC 1.1.1.270). Catalysed by 17beta-estradiol 17-dehydrogenase / 3beta-hydroxysteroid 3-dehydrogenase: hsd17b7, 111586999.
13. Zymosterol <=> 5alpha-Cholest-8-en-3beta-ol. Zymosterol + NADPH + H+ <=> 5alpha-Cholest-8-en-3beta-ol + NADP+ (R07498, EC 1.3.1.72). Catalysed by Delta24-sterol reductase: dhcr24 (111581125).
14. 5alpha-Cholest-8-en-3beta-ol => Lathosterol. Lathosterol <=> 5alpha-Cholest-8-en-3beta-ol (R03353, EC 5.3.3.5). Catalysed by cholestenol Delta-isomerase: ebp (111580686).
15. Lathosterol => 7-Dehydrocholesterol. Lathosterol + 2 Ferrocytochrome b5 + Oxygen + 2 H+ <=> 7-Dehydrocholesterol + 2 Ferricytochrome b5 + 2 H2O (R07215, EC 1.14.19.20). Catalysed by Delta7-sterol 5-desaturase: 111575129, 111576308.
16. 7-Dehydrocholesterol => Cholesterol. Cholesterol + NAD+ <=> 7-Dehydrocholesterol + NADH + H+ (R01451, EC 1.3.1.21). Catalysed by 7-dehydrocholesterol reductase: dhcr7 (111567200). Alternatively: Cholesterol + NADP+ <=> 7-Dehydrocholesterol + NADPH + H+ (R01456, EC 1.3.1.21). Catalysed by 7-dehydrocholesterol reductase: dhcr7.

Cholecalciferol biosynthesis (module M00103, complete in this genome):
1. 7-Dehydrocholesterol => Vitamin D3. 7-Dehydrocholesterol + hn <=> Vitamin D3 (R03311). Non-enzymatic.
2. Vitamin D3 => Calcidiol. Calcidiol + [Oxidized NADPH---hemoprotein reductase] + H2O <=> Vitamin D3 + [Reduced NADPH---hemoprotein reductase] + Oxygen (R03611, EC 1.14.14.24). Catalysed by vitamin D 25-hydroxylase: cyp2r1 (111563276).
3. Calcidiol => Calcitriol. Calcidiol + 2 Reduced adrenal ferredoxin + 2 H+ + Oxygen <=> Calcitriol + Oxidized adrenal ferredoxin + H2O (R03610, EC 1.14.15.18). Catalysed by calcidiol 1-monooxygenase (25-hydroxyvitamin D3 1alpha-hydroxylase): cyp27b1 (111587639).

Further reactions:
Obtusifoliol => 4alpha-Methyl-5alpha-ergosta-8,14,24(28)-trien-3beta-ol. Obtusifoliol + 3 [Reduced NADPH---hemoprotein reductase] + 3 Oxygen <=> 4alpha-Methyl-5alpha-ergosta-8,14,24(28)-trien-3beta-ol + Formate + 3 [Oxidized NADPH---hemoprotein reductase] + 4 H2O (R05731, EC 1.14.14.154). Catalysed by sterol 14alpha-demethylase: 111565075, 129350737.
4alpha-Methyl-5alpha-ergosta-8,14,24(28)-trien-3beta-ol => 4alpha-Methylfecosterol. 4alpha-Methyl-5alpha-ergosta-8,14,24(28)-trien-3beta-ol + NADPH + H+ <=> 4alpha-Methylfecosterol + NADP+ (R07483, EC 1.3.1.70). Catalysed by Delta14-sterol reductase: tm7sf2.
4alpha-Methylfecosterol <=> 24-Methylenelophenol (R07484, EC 5.3.3.5). Catalysed by cholestenol Delta-isomerase: ebp.
Delta7-Avenasterol => 5-Dehydroavenasterol. Delta7-Avenasterol + 2 Ferrocytochrome b5 + Oxygen + 2 H+ <=> 5-Dehydroavenasterol + 2 Ferricytochrome b5 + 2 H2O (R07486, EC 1.14.19.20). Catalysed by Delta7-sterol 5-desaturase: 111575129, 111576308.
5-Dehydroavenasterol <=> Isofucosterol (R07487, EC 1.3.1.21). Catalysed by 7-dehydrocholesterol reductase: dhcr7.
Isofucosterol => beta-Sitosterol. Isofucosterol + NADPH + H+ <=> beta-Sitosterol + NADP+ (R07488, EC 1.3.1.-). Catalysed by Delta24-sterol reductase: dhcr24.
Episterol => 5-Dehydroepisterol. Episterol + 2 Ferrocytochrome b5 + Oxygen + 2 H+ <=> 5-Dehydroepisterol + 2 Ferricytochrome b5 + 2 H2O (R07491, EC 1.14.19.20). Catalysed by Delta7-sterol 5-desaturase: 111575129, 111576308.
5-Dehydroepisterol <=> 24-Methylenecholesterol (R07492, EC 1.3.1.21). Catalysed by 7-dehydrocholesterol reductase: dhcr7.
24-Methylenecholesterol => Campesterol. 24-Methylenecholesterol + NADPH + H+ <=> Campesterol + NADP+ (R07493, EC 1.3.1.-). Catalysed by Delta24-sterol reductase: dhcr24.
Episterol => 5,7,24(28)-Ergostatrienol. Episterol + 2 Ferrocytochrome b5 + Oxygen + 2 H+ <=> 5,7,24(28)-Ergostatrienol + 2 Ferricytochrome b5 + 2 H2O (R07505). Catalysed by Delta7-sterol 5-desaturase: 111575129, 111576308.
24-Methylenecholesterol => 24-epi-Campesterol. 24-Methylenecholesterol + NADPH + H+ <=> 24-epi-Campesterol + NADP+ (R11096, EC 1.3.1.-). Catalysed by Delta24-sterol reductase: dhcr24.
Lanosterol <=> 24,25-Dihydrolanosterol. Lanosterol + NADPH + H+ <=> 24,25-Dihydrolanosterol + NADP+ (R03689, EC 1.3.1.72). Catalysed by Delta24-sterol reductase: dhcr24.
Lanosterol => 4,4-Dimethyl-5alpha-cholesta-8,14,24-trien-3beta-ol. Lanosterol + 6 Reduced ferredoxin + 6 H+ + 3 Oxygen <=> 4,4-Dimethyl-5alpha-cholesta-8,14,24-trien-3beta-ol + Formate + 6 Oxidized ferredoxin + 4 H2O (R12323, EC 1.14.15.36). Catalysed by sterol 14alpha-demethylase: 111565075, 129350737.
14-Demethyllanosterol <=> 4,4-Dimethyl-5alpha-cholesta-8-en-3beta-ol. 14-Demethyllanosterol + NADPH + H+ <=> 4,4-Dimethyl-5alpha-cholesta-8-en-3beta-ol + NADP+ (R07499, EC 1.3.1.72). Catalysed by Delta24-sterol reductase: dhcr24.
Zymosterol <=> 5alpha-Cholesta-7,24-dien-3beta-ol (R04804, EC 5.3.3.5). Catalysed by cholestenol Delta-isomerase: ebp.
7-Dehydrodesmosterol <=> 7-Dehydrocholesterol. 7-Dehydrodesmosterol + NADPH + H+ <=> 7-Dehydrocholesterol + NADP+ (R07507, EC 1.3.1.72). Catalysed by Delta24-sterol reductase: dhcr24.
Lathosterol <=> 5alpha-Cholesta-7,24-dien-3beta-ol. Lathosterol + NADP+ <=> 5alpha-Cholesta-7,24-dien-3beta-ol + NADPH + H+ (R05703, EC 1.3.1.72). Catalysed by Delta24-sterol reductase: dhcr24.
Cholesterol <=> Desmosterol. Cholesterol + NADP+ <=> Desmosterol + H+ + NADPH (R01457, EC 1.3.1.72). Catalysed by Delta24-sterol reductase: dhcr24.
Cholesterol <=> Cholesterol ester. Acyl-CoA + Cholesterol <=> CoA + Cholesterol ester (R01461, EC 2.3.1.26). Catalysed by sterol O-acyltransferase: soat1 (111563899), soat2 (111583785).
Cholesterol ester => Cholesterol. Cholesterol ester + H2O <=> Cholesterol + Fatty acid (R01462, EC 3.1.1.13). Catalysed by lysosomal acid lipase/cholesteryl ester hydrolase: lipf (111568526); bile salt-stimulated lipase: 111567072, 111571548, 111571549, 111571552, 111571553, 111571556, 111582678.
Calcidiol => Secalciferol. Calcidiol + 2 Reduced adrenal ferredoxin + 2 H+ + Oxygen <=> Secalciferol + 2 Oxidized adrenal ferredoxin + H2O (R09516, EC 1.14.15.16). Catalysed by vitamin D3 24-hydroxylase: cyp24a1 (111579624).
Calcitriol => Calcitetrol. Calcitriol + 2 Reduced adrenal ferredoxin + 2 H+ + Oxygen <=> Calcitetrol + 2 Oxidized adrenal ferredoxin + H2O (R09515, EC 1.14.15.16). Catalysed by vitamin D3 24-hydroxylase: cyp24a1.

Modules complete in this genome:
Cholecalciferol biosynthesis (M00103)
Cholesterol biosynthesis, FPP => cholesterol (M00101)
